Organism: Rattus norvegicus (translated from human by orthology)
Evidence: text mining, prediction, high-throughput screens or automatic expansion of pathway diagrams; not curated as such by hand

Text-mined or predicted regulation:
- Transcription factors without a cited paper, each regulates transcription of [this gene product]: A0A8I5ZMQ8, Egr1 [PAZAR, DoRothEA confidence D]

Target: A6KRJ8
Identifier: A6KRJ8